# External stimuli response > light > UV-A/blue light > zeitlupe-mediated photoperception

Organism: Medicago truncatula
Source: MapMan bin assignment (PLAZA 5.0)

External stimuli response > light > UV-A/blue light > zeitlupe-mediated photoperception > substrate adaptor of SCF E3 ubiquitin ligase complex (ADO) (2):
- Medtr2g036510
- Medtr8g105590

External stimuli response > light > UV-A/blue light > zeitlupe-mediated photoperception > regulator protein (GIGANTEA) (1):
Medtr1g098160

Identifier: 26.1.2.3
Parent bin: External stimuli response > light > UV-A/blue light
Child terms with annotated genes: External stimuli response > light > UV-A/blue light > zeitlupe-mediated photoperception > substrate adaptor of SCF E3 ubiquitin ligase complex (ADO) (2); External stimuli response > light > UV-A/blue light > zeitlupe-mediated photoperception > regulator protein (GIGANTEA) (1)
